# Valine, leucine and isoleucine degradation - Deinococcus sp. AJ005
KEGG pathway dein00280
Organism: Deinococcus sp. AJ005 (Prokaryotes > Bacteria > Deinococcota > Deinococcus)
The steps and any description are KEGG's general ones. This genome's genes are matched to them by orthology.
Class: Metabolism > Amino acid metabolism

## Leucine degradation, leucine => acetoacetate + acetyl-CoA (module M00036, partly present)
1) L-Leucine <=> 4-Methyl-2-oxopentanoate. L-Leucine + 2-Oxoglutarate <=> 4-Methyl-2-oxopentanoate + L-Glutamate (R01090, EC 2.6.1.42). Catalysed by branched-chain amino acid aminotransferase: DAAJ005_12210.
2) 4-Methyl-2-oxopentanoate + Enzyme N6-(lipoyl)lysine => [Dihydrolipoyllysine-residue (2-methylpropanoyl)transferase] S-(3-methylbutanoyl)dihydrolipoyllysine. 4-Methyl-2-oxopentanoate + Thiamin diphosphate <=> 3-Methyl-1-hydroxybutyl-ThPP + CO2 (R07601, EC 1.2.4.4). Catalysed by 2-oxoisovalerate dehydrogenase E1 component subunit alpha: DAAJ005_18165; 2-oxoisovalerate dehydrogenase E1 component subunit beta: DAAJ005_18170. Then: 3-Methyl-1-hydroxybutyl-ThPP + Enzyme N6-(lipoyl)lysine <=> [Dihydrolipoyllysine-residue (2-methylpropanoyl)transferase] S-(3-methylbutanoyl)dihydrolipoyllysine + Thiamin diphosphate (R07602, EC 1.2.4.4). Catalysed by 2-oxoisovalerate dehydrogenase E1 component subunit alpha: DAAJ005_18165; 2-oxoisovalerate dehydrogenase E1 component subunit beta: DAAJ005_18170.
3) [Dihydrolipoyllysine-residue (2-methylpropanoyl)transferase] S-(3-methylbutanoyl)dihydrolipoyllysine => 3-Methylbutanoyl-CoA + Enzyme N6-(dihydrolipoyl)lysine. 3-Methylbutanoyl-CoA + Enzyme N6-(dihydrolipoyl)lysine <=> CoA + [Dihydrolipoyllysine-residue (2-methylpropanoyl)transferase] S-(3-methylbutanoyl)dihydrolipoyllysine (R04097, EC 2.3.1.168). Catalysed by 2-oxoisovalerate dehydrogenase E2 component (dihydrolipoyl transacylase): DAAJ005_18180.
4) Enzyme N6-(dihydrolipoyl)lysine => Enzyme N6-(lipoyl)lysine. Enzyme N6-(dihydrolipoyl)lysine + NAD+ <=> Enzyme N6-(lipoyl)lysine + NADH + H+ (R07618, EC 1.8.1.4). Catalysed by dihydrolipoyl dehydrogenase: lpdA (DAAJ005_04305), lpdA (DAAJ005_05800).
5) From the product of step 3: 3-Methylbutanoyl-CoA => 3-Methylcrotonyl-CoA. 3-Methylbutanoyl-CoA + FAD <=> 3-Methylcrotonyl-CoA + FADH2 (R04095, EC 1.3.8.7). Catalysed by acyl-CoA dehydrogenase: DAAJ005_09290, DAAJ005_01030, DAAJ005_01460.
6) 3-Methylcrotonyl-CoA => 3-Methylglutaconyl-CoA. ATP + 3-Methylcrotonyl-CoA + HCO3- <=> ADP + Orthophosphate + 3-Methylglutaconyl-CoA (R04138, EC 6.4.1.4). Catalysed by 3-methylcrotonyl-CoA carboxylase beta subunit: DAAJ005_05375.
7) 3-Methylglutaconyl-CoA <=> (S)-3-Hydroxy-3-methylglutaryl-CoA. Reaction R02085. No gene is listed for this step.
8) (S)-3-Hydroxy-3-methylglutaryl-CoA => Acetoacetate. Reaction R01360. No gene is listed for this step.

## Propanoyl-CoA metabolism, propanoyl-CoA => succinyl-CoA (module M00741, partly present)
1) Propanoyl-CoA => (S)-Methylmalonyl-CoA. Reaction R01859. No gene is listed for this step.
2) (S)-Methylmalonyl-CoA <=> (R)-Methylmalonyl-CoA. (R)-Methylmalonyl-CoA <=> (S)-Methylmalonyl-CoA (R02765, EC 5.1.99.1). Catalysed by methylmalonyl-CoA/ethylmalonyl-CoA epimerase: mce (DAAJ005_06490).
3) (R)-Methylmalonyl-CoA <=> Succinyl-CoA (R00833, EC 5.4.99.2). Catalysed by methylmalonyl-CoA mutase: scpA (DAAJ005_12100); methylmalonyl-CoA mutase, N-terminal domain: DAAJ005_08175; methylmalonyl-CoA mutase, C-terminal domain: DAAJ005_05650.

## Further reactions
* L-Leucine <=> 4-Methyl-2-oxopentanoate. L-Leucine + H2O + NAD+ <=> 4-Methyl-2-oxopentanoate + Ammonia + NADH + H+ (R01088, EC 1.4.1.9). Catalysed by leucine dehydrogenase: DAAJ005_15080.
* 3-Methyl-2-oxobutanoic acid + Thiamin diphosphate => 2-Methyl-1-hydroxypropyl-ThPP. 3-Methyl-2-oxobutanoic acid + Thiamin diphosphate <=> 2-Methyl-1-hydroxypropyl-ThPP + CO2 (R07599, EC 1.2.4.4). Catalysed by 2-oxoisovalerate dehydrogenase E1 component subunit alpha: DAAJ005_18165; 2-oxoisovalerate dehydrogenase E1 component subunit beta: DAAJ005_18170.
* 2-Methyl-1-hydroxypropyl-ThPP + Enzyme N6-(lipoyl)lysine <=> [Dihydrolipoyllysine-residue (2-methylpropanoyl)transferase] S-(2-methylpropanoyl)dihydrolipoyllysine + Thiamin diphosphate (R07600, EC 1.2.4.4). Catalysed by 2-oxoisovalerate dehydrogenase E1 component subunit alpha: DAAJ005_18165; 2-oxoisovalerate dehydrogenase E1 component subunit beta: DAAJ005_18170.
* (S)-3-Methyl-2-oxopentanoic acid + Thiamin diphosphate => 2-Methyl-1-hydroxybutyl-ThPP. (S)-3-Methyl-2-oxopentanoic acid + Thiamin diphosphate <=> 2-Methyl-1-hydroxybutyl-ThPP + CO2 (R07603, EC 1.2.4.4). Catalysed by 2-oxoisovalerate dehydrogenase E1 component subunit alpha: DAAJ005_18165; 2-oxoisovalerate dehydrogenase E1 component subunit beta: DAAJ005_18170.
* Enzyme N6-(lipoyl)lysine + 2-Methyl-1-hydroxybutyl-ThPP => [Dihydrolipoyllysine-residue (2-methylpropanoyl)transferase] S-(2-methylbutanoyl)dihydrolipoyllysine + Thiamin diphosphate. 2-Methyl-1-hydroxybutyl-ThPP + Enzyme N6-(lipoyl)lysine <=> [Dihydrolipoyllysine-residue (2-methylpropanoyl)transferase] S-(2-methylbutanoyl)dihydrolipoyllysine + Thiamin diphosphate (R07604, EC 1.2.4.4). Catalysed by 2-oxoisovalerate dehydrogenase E1 component subunit alpha: DAAJ005_18165; 2-oxoisovalerate dehydrogenase E1 component subunit beta: DAAJ005_18170.
* [Dihydrolipoyllysine-residue (2-methylpropanoyl)transferase] S-(2-methylbutanoyl)dihydrolipoyllysine => (S)-2-Methylbutanoyl-CoA + Enzyme N6-(dihydrolipoyl)lysine. (S)-2-Methylbutanoyl-CoA + Enzyme N6-(dihydrolipoyl)lysine <=> CoA + [Dihydrolipoyllysine-residue (2-methylpropanoyl)transferase] S-(2-methylbutanoyl)dihydrolipoyllysine (R03174, EC 2.3.1.168). Catalysed by 2-oxoisovalerate dehydrogenase E2 component (dihydrolipoyl transacylase): DAAJ005_18180.
* (S)-2-Methylbutanoyl-CoA => 2-Methylbut-2-enoyl-CoA. (S)-2-Methylbutanoyl-CoA + Acceptor <=> 2-Methylbut-2-enoyl-CoA + Reduced acceptor (R03172, EC 1.3.8.7). Catalysed by acyl-CoA dehydrogenase: DAAJ005_09290, DAAJ005_01030, DAAJ005_01460.
* 2-Methylacetoacetyl-CoA => Propanoyl-CoA + Acetyl-CoA. Propanoyl-CoA + Acetyl-CoA <=> CoA + 2-Methylacetoacetyl-CoA (R00927, EC 2.3.1.16). Catalysed by acetyl-CoA acyltransferase: DAAJ005_01475, DAAJ005_12755.
* Acetyl-CoA <=> Acetoacetyl-CoA. 2 Acetyl-CoA <=> CoA + Acetoacetyl-CoA (R00238, EC 2.3.1.16, 2.3.1.9). Catalysed by acetyl-CoA C-acetyltransferase: DAAJ005_10145, DAAJ005_07455, DAAJ005_16475; acetyl-CoA acyltransferase: DAAJ005_01475, DAAJ005_12755.
* [Dihydrolipoyllysine-residue (2-methylpropanoyl)transferase] S-(2-methylpropanoyl)dihydrolipoyllysine => 2-Methylpropanoyl-CoA + Enzyme N6-(dihydrolipoyl)lysine. 2-Methylpropanoyl-CoA + Enzyme N6-(dihydrolipoyl)lysine <=> CoA + [Dihydrolipoyllysine-residue (2-methylpropanoyl)transferase] S-(2-methylpropanoyl)dihydrolipoyllysine (R02662, EC 2.3.1.168). Catalysed by 2-oxoisovalerate dehydrogenase E2 component (dihydrolipoyl transacylase): DAAJ005_18180.
* 2-Methylpropanoyl-CoA => 2-Methylprop-2-enoyl-CoA. 2-Methylpropanoyl-CoA + Acceptor <=> 2-Methylprop-2-enoyl-CoA + Reduced acceptor (R02661, EC 1.3.8.7). Catalysed by acyl-CoA dehydrogenase: DAAJ005_09290, DAAJ005_01030, DAAJ005_01460.
* (S)-3-Hydroxyisobutyrate <=> (S)-Methylmalonate semialdehyde. (S)-3-Hydroxyisobutyrate + NAD+ <=> (S)-Methylmalonate semialdehyde + NADH + H+ (R05066, EC 1.1.1.31). Catalysed by 3-hydroxyisobutyrate dehydrogenase: DAAJ005_10070.
* (S)-Methylmalonate semialdehyde => Methylmalonate. (S)-Methylmalonate semialdehyde + NAD+ + H2O <=> Methylmalonate + NADH + H+ (R03869, EC 1.2.1.3). Catalysed by aldehyde dehydrogenase (NAD+): DAAJ005_07560.
* Acetoacetate <=> Acetoacetyl-CoA. Succinyl-CoA + Acetoacetate <=> Succinate + Acetoacetyl-CoA (R00410, EC 2.8.3.5). Catalysed by 3-oxoacid CoA-transferase: DAAJ005_01830; 3-oxoacid CoA-transferase subunit A: DAAJ005_09610; 3-oxoacid CoA-transferase subunit B: DAAJ005_09605.
* L-Valine <=> 3-Methyl-2-oxobutanoic acid. L-Valine + 2-Oxoglutarate <=> 3-Methyl-2-oxobutanoic acid + L-Glutamate (R01214, EC 2.6.1.42). Catalysed by branched-chain amino acid aminotransferase: DAAJ005_12210.
* L-Valine <=> 3-Methyl-2-oxobutanoic acid. L-Valine + H2O + NAD+ <=> 3-Methyl-2-oxobutanoic acid + Ammonia + NADH + H+ (R01434, EC 1.4.1.9). Catalysed by leucine dehydrogenase: DAAJ005_15080.
* 2-Methyl-3-oxopropanoate => Propanoyl-CoA. 2-Methyl-3-oxopropanoate + CoA + NAD+ <=> Propanoyl-CoA + CO2 + NADH + H+ (R00922, EC 1.2.1.27). Catalysed by malonate-semialdehyde dehydrogenase (acetylating) / methylmalonate-semialdehyde dehydrogenase: DAAJ005_00680.
* L-Isoleucine <=> (S)-3-Methyl-2-oxopentanoic acid. L-Isoleucine + 2-Oxoglutarate <=> (S)-3-Methyl-2-oxopentanoic acid + L-Glutamate (R02199, EC 2.6.1.42). Catalysed by branched-chain amino acid aminotransferase: DAAJ005_12210.
